A KEGG organism pathway
Organism: Cereibacter sphaeroides KD131 (Prokaryotes > Bacteria > Alphaproteobacteria > Cereibacter)
Derived from the reference map by orthology, which does not show that the pathway is active here.

## Reactions
  L-Tyrosine <=> 3-(4-Hydroxyphenyl)pyruvate. L-Tyrosine + 2-Oxoglutarate <=> 3-(4-Hydroxyphenyl)pyruvate + L-Glutamate (R00734, EC 2.6.1.1, 2.6.1.57, 2.6.1.9). Catalysed by aspartate aminotransferase: RSKD131_2126, RSKD131_3605; histidinol-phosphate aminotransferase: RSKD131_0286, RSKD131_0607; aromatic-amino-acid transaminase: RSKD131_2257.
  Prephenate => 3-(4-Hydroxyphenyl)pyruvate. Prephenate + NAD+ <=> 3-(4-Hydroxyphenyl)pyruvate + CO2 + NADH + H+ (R01728, EC 1.3.1.12). Catalysed by cyclohexadieny/prephenate dehydrogenase: RSKD131_0608.

Name of this pathway: Novobiocin biosynthesis - Cereibacter sphaeroides KD131
KEGG pathway rsk00401
Class: Metabolism > Biosynthesis of other secondary metabolites
